Reactions with no subsystem in Synechococcus sp. PCC 6312 (part 2 of 2)
Subsystem of KBase model GCF_000316685.1, a genome-scale metabolic model of Synechococcus sp. PCC 6312. It holds 194 reactions and 170 genes.

reaction | equation | compartment | EC | gene rule | PMID
rxn05367_c0: 6-methyl-octanoyl-ACP:malonyl-[acyl-carrier-protein] C-acyltransferase (decarboxylating) | Malonyl-acyl-carrierprotein- + 6-methyl-octanoyl-ACP → CO2 + ACP + 8-methyl-3-oxo-decanoyl-ACP | cytosol | 2.3.1.0 | SYN6312_RS03855 and SYN6312_RS05385 and SYN6312_RS06075 | -
rxn05368_c0: 8-methyl-3-oxo-decanoyl-ACP:NADP+ oxidoreductase | NADPH + H+ + 8-methyl-3-oxo-decanoyl-ACP ⇌ NADP + 8-methyl-3-hydroxy-decanoyl-ACP | cytosol | 1.1.1.0 | SYN6312_RS17440 | -
rxn05369_c0: 8-methyl-3-hydroxy-decanoyl-ACP hydro-lyase | 8-methyl-3-hydroxy-decanoyl-ACP → H2O + 8-methyl-trans-dec-2-enoyl-ACP | cytosol | 4.2.1.0 | - | -
rxn05435_c0: 8-methyl-trans-dec-2-enoyl-ACP:NAD+ oxidoreductase (A-specific) | NADH + H+ + 8-methyl-trans-dec-2-enoyl-ACP → NAD + 8-methyl-decanoyl-ACP | cytosol | 1.3.1.0 | SYN6312_RS02425 | -
rxn05371_c0: 8-methyl-decanoyl-ACP:malonyl-[acyl-carrier-protein] C-acyltransferase (decarboxylating) | Malonyl-acyl-carrierprotein- + 8-methyl-decanoyl-ACP → CO2 + ACP + 10-methyl-3-oxo-dodecanoyl-ACP | cytosol | 2.3.1.0 | SYN6312_RS03855 and SYN6312_RS05385 and SYN6312_RS06075 | -
rxn05372_c0: 10-methyl-3-oxo-dodecanoyl-ACP:NADP+ oxidoreductase | NADPH + H+ + 10-methyl-3-oxo-dodecanoyl-ACP ⇌ NADP + 10-methyl-3-hydroxy-dodecanoyl-ACP | cytosol | 1.1.1.0 | SYN6312_RS17440 | -
rxn05373_c0: 10-methyl-3-hydroxy-dodecanoyl-ACP hydro-lyase | 10-methyl-3-hydroxy-dodecanoyl-ACP → H2O + 10-methyl-trans-dodec-2-enoyl-ACP | cytosol | 4.2.1.0 | - | -
rxn05436_c0: 10-methyl-trans-dodec-2-enoyl-ACP:NAD+ oxidoreductase (A-specific) | NADH + H+ + 10-methyl-trans-dodec-2-enoyl-ACP → NAD + 10-methyl-dodecanoyl-ACP | cytosol | 1.3.1.0 | SYN6312_RS02425 | -
rxn05375_c0: 10-methyl-dodecanoyl-ACP:malonyl-[acyl-carrier-protein] C-acyltransferase (decarboxylating) | Malonyl-acyl-carrierprotein- + 10-methyl-dodecanoyl-ACP → CO2 + ACP + 12-methyl-3-oxo-tetra-decanoyl-ACP | cytosol | 2.3.1.0 | SYN6312_RS03855 and SYN6312_RS05385 and SYN6312_RS06075 | -
rxn05376_c0: 12-methyl-3-oxo-tetra-decanoyl-ACP:NADP+ oxidoreductase | NADPH + H+ + 12-methyl-3-oxo-tetra-decanoyl-ACP ⇌ NADP + 12-methyl-3-hydroxy-tetra-decanoyl-ACP | cytosol | 1.1.1.0 | SYN6312_RS17440 | -
rxn05377_c0: 12-methyl-3-hydroxy-tetra-decanoyl-ACP hydro-lyase | 12-methyl-3-hydroxy-tetra-decanoyl-ACP → H2O + 12-methyl-trans-tetra-dec-2-enoyl-ACP | cytosol | 4.2.1.0 | - | -
rxn05437_c0: 12-methyl-trans-tetra-dec-2-enoyl-ACP:NAD+ oxidoreductase (A-specific) | NADH + H+ + 12-methyl-trans-tetra-dec-2-enoyl-ACP → NAD + 12-methyl-tetra-decanoyl-ACP | cytosol | 1.3.1.0 | SYN6312_RS02425 | -
rxn05379_c0: 12-methyl-tetra-decanoyl-ACP:malonyl-[acyl-carrier-protein] C-acyltransferase (decarboxylating) | Malonyl-acyl-carrierprotein- + 12-methyl-tetra-decanoyl-ACP → CO2 + ACP + 14-methyl-3-oxo-hexa-decanoyl-ACP | cytosol | 2.3.1.0 | SYN6312_RS03855 and SYN6312_RS05385 and SYN6312_RS06075 | -
rxn05380_c0: 14-methyl-3-oxo-hexa-decanoyl-ACP:NADP+ oxidoreductase | NADPH + H+ + 14-methyl-3-oxo-hexa-decanoyl-ACP ⇌ NADP + 14-methyl-3-hydroxy-hexa-decanoyl-ACP | cytosol | 1.1.1.0 | SYN6312_RS17440 | -
rxn05381_c0: 14-methyl-3-hydroxy-hexa-decanoyl-ACP hydro-lyase | 14-methyl-3-hydroxy-hexa-decanoyl-ACP → H2O + 14-methyl-trans-hexa-dec-2-enoyl-ACP | cytosol | 4.2.1.0 | - | -
rxn05438_c0: 14-methyl-trans-hexa-dec-2-enoyl-ACP:NAD+ oxidoreductase (A-specific) | NADH + H+ + 14-methyl-trans-hexa-dec-2-enoyl-ACP → NAD + 14-methyl-hexa-decanoyl-ACP | cytosol | 1.3.1.0 | SYN6312_RS02425 | -
rxn13783_c0: DNA replication | → DNA replication | cytosol | - | SYN6312_RS11880 and SYN6312_RS01405 and SYN6312_RS09655 and SYN6312_RS03180 and SYN6312_RS08985 and SYN6312_RS00010 and SYN6312_RS11495 and SYN6312_RS07710 and SYN6312_RS00820 and SYN6312_RS08875 and SYN6312_RS16030 and SYN6312_RS15705 and SYN6312_RS09600 and SYN6312_RS00975 and SYN6312_RS00540 and SYN6312_RS02750 and SYN6312_RS02165 and SYN6312_RS17255 | -
rxn12008_c0: rxn12008 | Isopentenyldiphosphate + all-trans-Heptaprenyl diphosphate → PPi + H+ + Farnesylfarnesylgeraniol | cytosol | 2.5.1.- | SYN6312_RS08365 | -
rxn05028_c0: (E)-octaprenyl-diphosphate:isopentenyl-diphosphate octaprenyltranstransferase | Isopentenyldiphosphate + Farnesylfarnesylgeraniol → PPi + H+ + Solanesyl diphosphate | cytosol | 2.5.1.-, 2.5.1.84, 2.5.1.85 | SYN6312_RS08365 | -
rxn12637_c0: aminopeptidase | H2O + gly-asp-L ⇌ Glycine + L-Aspartate | cytosol | 3.4.13.18 | SYN6312_RS16495 or SYN6312_RS06930 or SYN6312_RS01660 or SYN6312_RS01660 | -
rxn12846_c0: Gly-Phe aminopeptidase | H2O + Gly-Phe ⇌ Glycine + L-Phenylalanine | cytosol | 3.4.11.2 | SYN6312_RS16495 or SYN6312_RS06930 or SYN6312_RS01660 or SYN6312_RS01660 | -
rxn12641_c0: aminopeptidase | H2O + L-alanylglycine ⇌ Glycine + L-Alanine | cytosol | 3.4.13.18 | SYN6312_RS16495 or SYN6312_RS06930 or SYN6312_RS01660 or SYN6312_RS01660 | -
rxn12847_c0: Gly-Try aminopeptidase | H2O + Gly-Tyr ⇌ Glycine + L-Tyrosine | cytosol | 3.4.11.2 | SYN6312_RS16495 or SYN6312_RS06930 or SYN6312_RS01660 or SYN6312_RS01660 | -
rxn12646_c0: aminopeptidase | H2O + Gly-Gln ⇌ Glycine + L-Glutamine | cytosol | 3.4.13.18 | SYN6312_RS16495 or SYN6312_RS06930 or SYN6312_RS01660 or SYN6312_RS01660 | -
rxn12844_c0: Gly-Cys aminopeptidase | H2O + Gly-Cys ⇌ Glycine + L-Cysteine | cytosol | 3.4.11.2 | SYN6312_RS16495 or SYN6312_RS06930 or SYN6312_RS01660 or SYN6312_RS01660 | -
rxn12634_c0: methionyl aminopeptidase | H2O + gly-glu-L ⇌ L-Glutamate + Glycine | cytosol | - | SYN6312_RS16495 or SYN6312_RS06930 or SYN6312_RS01660 or SYN6312_RS01660 | -
rxn01210_c0: 10-Formyltetrahydrofolate:L-glutamate ligase (ADP-forming) | ATP + L-Glutamate + 10-Formyltetrahydrofolate → ADP + Phosphate + H+ + 10-Formyl-THF-L-glutamate | cytosol | 6.3.2.12, 6.3.2.17 | SYN6312_RS07370 | -
rxn12640_c0: methionyl aminopeptidase | H2O + ala-L-glu-L ⇌ L-Glutamate + L-Alanine | cytosol | - | SYN6312_RS16495 or SYN6312_RS06930 or SYN6312_RS01660 or SYN6312_RS01660 | -
rxn02339_c0: 4-Hydroxy-L-glutamate:2-oxoglutarate aminotransferase | 2-Oxoglutarate + 4-Hydroxy-L-glutamate ⇌ L-Glutamate + 4-Hydroxy-2-oxoglutarate | cytosol | 2.6.1.23 | SYN6312_RS05430 and SYN6312_RS07145 and SYN6312_RS05720 | -
rxn12644_c0: methionyl aminopeptidase | H2O + ala-L-Thr-L ⇌ L-Alanine + L-Threonine | cytosol | - | SYN6312_RS16495 or SYN6312_RS06930 or SYN6312_RS01660 or SYN6312_RS01660 | -
rxn12639_c0: aminopeptidase | H2O + Ala-Gln ⇌ L-Alanine + L-Glutamine | cytosol | 3.4.13.18 | SYN6312_RS16495 or SYN6312_RS06930 or SYN6312_RS01660 or SYN6312_RS01660 | -
rxn12633_c0: aminopeptidase | H2O + ala-L-asp-L ⇌ L-Alanine + L-Aspartate | cytosol | 3.4.13.18 | SYN6312_RS16495 or SYN6312_RS06930 or SYN6312_RS01660 or SYN6312_RS01660 | -
rxn12642_c0: aminopeptidase | H2O + Ala-His ⇌ L-Alanine + L-Histidine | cytosol | 3.4.13.18 | SYN6312_RS16495 or SYN6312_RS06930 or SYN6312_RS01660 or SYN6312_RS01660 | -
rxn12636_c0: methionyl aminopeptidase | H2O + H+ + met-L-ala-L ⇌ L-Alanine + L-Methionine | cytosol | - | SYN6312_RS16495 or SYN6312_RS06930 or SYN6312_RS01660 or SYN6312_RS01660 | -
rxn12635_c0: aminopeptidase | H2O + Gly-Met ⇌ Glycine + L-Methionine | cytosol | 3.4.13.18 | SYN6312_RS16495 or SYN6312_RS06930 or SYN6312_RS01660 or SYN6312_RS01660 | -
rxn12845_c0: Gly-Leu aminopeptidase | H2O + Gly-Leu ⇌ Glycine + L-Leucine | cytosol | 3.4.11.2 | SYN6312_RS16495 or SYN6312_RS06930 or SYN6312_RS01660 or SYN6312_RS01660 | -
rxn12645_c0: methionyl aminopeptidase | H2O + gly-asn-L ⇌ Glycine + L-Asparagine | cytosol | - | SYN6312_RS16495 or SYN6312_RS06930 or SYN6312_RS01660 or SYN6312_RS01660 | -
rxn02113_c0: 2-Acetolactate carboxy-lyase | H+ + ALCTT → CO2 + ACTN | cytosol | 4.1.1.5 | SYN6312_RS17680 | -
rxn10060_c0: NAD kinase (dTTP) | NAD + TTP ⇌ NADP + H+ + dTDP | cytosol | 2.7.1.23 | SYN6312_RS03690 and SYN6312_RS11710 | -
rxn10307_c0: palmitoyl-lipoteichoic acid synthesis (n=24), linked, N-acetylglucosamine substituted | 24 UDP-N-acetylglucosamine + Palmitoyllipoteichoic acid (n=24), linked, unsubstituted ⇌ 24 UDP + Palmitoyllipoteichoic acid (n=24), linked, N-acetyl-D-glucosamine | cytosol | 2.7.8.- | SYN6312_RS15470 | -
rxn12638_c0: methionyl aminopeptidase | H2O + gly-pro-L → Glycine + L-Proline | cytosol | - | SYN6312_RS16495 or SYN6312_RS06930 or SYN6312_RS01660 or SYN6312_RS01660 | -
rxn10314_c0: anteisopentadecanoyl-lipoteichoic acid synthesis (n=24), linked, N-acetylglucosamine substituted | 24 UDP-N-acetylglucosamine + Anteisopentadecanoyllipoteichoic acid (n=24), linked, unsubstituted ⇌ 24 UDP + Anteisopentadecanoyllipoteichoic acid (n=24), linked, N-acetyl-D-glucosamine | cytosol | 2.7.8.- | SYN6312_RS15470 | -
rxn05229_c0: NCAIR synthetase and NCAIR mutase | ATP + H2CO3 + AIR → ADP + Phosphate + H+ + 5'-Phosphoribosyl-4-carboxy-5-aminoimidazole | cytosol | - | SYN6312_RS12190 and SYN6312_RS09330 | -
rxn05450_c0: 14-methyl-trans-pentadec-2-enoyl-ACP:NAD+ oxidoreductase (A-specific) | NADH + H+ + 14-methyl-trans-pentadec-2-enoyl-ACP → NAD + 14-methyl-pentadecanoyl-ACP | cytosol | 1.3.1.0 | SYN6312_RS02425 | -
rxn09997_c0: 4-amino-5-hydroxymethyl-2-methylpyrimidine synthetase | H2O + AIR ⇌ 0.5 O2 + Phosphate + H+ + Glycolaldehyde + Toxopyrimidine | cytosol | - | SYN6312_RS10530 | -
rxn06673_c0: Acetyl-CoA:carbon-dioxide ligase (ADP-forming) | Acetyl-CoA + Carboxybiotin-carboxyl-carrier protein → Malonyl-CoA + Holo-[carboxylase] | cytosol | 6.4.1.2 | SYN6312_RS07290 and SYN6312_RS16215 | -
rxn05448_c0: 10-methyl-trans-undec-2-enoyl-ACP:NAD+ oxidoreductase (A-specific) | NADH + H+ + 10-methyl-trans-undec-2-enoyl-ACP → NAD + 10-methyl-undecanoyl-ACP | cytosol | 1.3.1.0 | SYN6312_RS02425 | -
rxn05425_c0: 10-methyl-undecanoyl-ACP:malonyl-[acyl-carrier-protein] C-acyltransferase (decarboxylating) | Malonyl-acyl-carrierprotein- + 10-methyl-undecanoyl-ACP → CO2 + ACP + 12-methyl-3-oxo-tridecanoyl-ACP | cytosol | 2.3.1.0 | SYN6312_RS03855 and SYN6312_RS05385 and SYN6312_RS06075 | -
rxn05426_c0: 12-methyl-3-oxo-tridecanoyl-ACP:NADP+ oxidoreductase | NADPH + H+ + 12-methyl-3-oxo-tridecanoyl-ACP ⇌ NADP + 12-methyl-3-hydroxy-tridecanoyl-ACP | cytosol | 1.1.1.0 | SYN6312_RS17440 | -
rxn05446_c0: 6-methyl-trans-hept-2-enoyl-ACP:NAD+ oxidoreductase (A-specific) | NADH + H+ + 6-methyl-trans-hept-2-enoyl-ACP → NAD + 6-methyl-heptanoyl-ACP | cytosol | 1.3.1.0 | SYN6312_RS02425 | -
rxn05417_c0: 6-methyl-heptanoyl-ACP:malonyl-[acyl-carrier-protein] C-acyltransferase (decarboxylating) | Malonyl-acyl-carrierprotein- + 6-methyl-heptanoyl-ACP → CO2 + ACP + 8-methyl-3-oxo-nonanoyl-ACP | cytosol | 2.3.1.0 | SYN6312_RS03855 and SYN6312_RS05385 and SYN6312_RS06075 | -
rxn05418_c0: 8-methyl-3-oxo-nonanoyl-ACP:NADP+ oxidoreductase | NADPH + H+ + 8-methyl-3-oxo-nonanoyl-ACP ⇌ NADP + 8-methyl-3-hydroxy-nonanoyl-ACP | cytosol | 1.1.1.0 | SYN6312_RS17440 | -
rxn09562_c0: guanylate kinase (GMP:dATP) | H+ + dATP + GMP ⇌ GDP + dADP | cytosol | - | SYN6312_RS03810 | -
rxn13784_c0: RNA transcription | → RNA transcription | cytosol | - | SYN6312_RS17990 and SYN6312_RS06025 and SYN6312_RS03035 and SYN6312_RS15045 and SYN6312_RS06095 and SYN6312_RS16970 | -
rxn00058_c0: Ferrocytochrome-c:oxygen oxidoreductase | O2 + 4 H+ + 4 Cytochrome c2+ ⇌ 2 H2O + 4 Cytochrome c3+ | cytosol | 1.7.2.1, 1.9.3.1 | SYN6312_RS08815 or SYN6312_RS08810 or SYN6312_RS08805 | -
rxn05735_c0: aldehyde dehydrogenase (aminoacetaldehyde, NAD) | H2O + NAD + Aminoacetaldehyde → NADH + Glycine + 2 H+ | cytosol | - | SYN6312_RS01095 | -
rxn12643_c0: aminopeptidase | H2O + Ala-Leu → L-Alanine + L-Leucine | cytosol | 3.4.13.18 | SYN6312_RS16495 or SYN6312_RS06930 or SYN6312_RS01660 or SYN6312_RS01660 | -
rxn12224_c0: 2-octaprenyl-6-methoxyphenol hydroxylase | O2 + 2-Octaprenyl-6-methoxyphenol → H2O + 2-Octaprenyl-6-methoxy-1,4-benzoquinone | cytosol | - | SYN6312_RS00610 | -
rxn13782_c0: Protein biosynthesis | → Protein biosynthesis | cytosol | - | SYN6312_RS11550 and SYN6312_RS09125 and SYN6312_RS03945 and SYN6312_RS07100 and SYN6312_RS14725 and SYN6312_RS17565 and SYN6312_RS03205 and SYN6312_RS05450 and SYN6312_RS15050 and SYN6312_RS05985 and SYN6312_RS09080 and SYN6312_RS15115 and SYN6312_RS11145 and SYN6312_RS09070 and SYN6312_RS15105 and SYN6312_RS15150 and SYN6312_RS01295 and SYN6312_RS13135 and SYN6312_RS10125 and SYN6312_RS00235 and SYN6312_RS04615 and SYN6312_RS16115 and SYN6312_RS02980 and SYN6312_RS14560 and SYN6312_RS12410 and SYN6312_RS15160 and SYN6312_RS15135 and SYN6312_RS15140 and SYN6312_RS06000 and SYN6312_RS02740 and SYN6312_RS06300 and SYN6312_RS15120 and SYN6312_RS11905 and SYN6312_RS14605 and SYN6312_RS09075 and SYN6312_RS15110 and SYN6312_RS17495 and SYN6312_RS15025 and SYN6312_RS16050 and SYN6312_RS01255 and SYN6312_RS15145 and SYN6312_RS08680 and SYN6312_RS15165 and SYN6312_RS15085 and SYN6312_RS19145 and SYN6312_RS12495 and SYN6312_RS15095 and SYN6312_RS01120 and SYN6312_RS02975 and SYN6312_RS01600 and SYN6312_RS06005 and SYN6312_RS15125 and SYN6312_RS02550 and SYN6312_RS15090 and SYN6312_RS18670 and SYN6312_RS09605 and SYN6312_RS08080 and SYN6312_RS17185 and SYN6312_RS12945 and SYN6312_RS15080 and SYN6312_RS07645 and SYN6312_RS15130 and SYN6312_RS19245 and SYN6312_RS06480 and SYN6312_RS15055 and SYN6312_RS15155 and SYN6312_RS17575 and SYN6312_RS15100 and SYN6312_RS10060 and SYN6312_RS04695 and SYN6312_RS07725 and SYN6312_RS11035 and SYN6312_RS15040 and SYN6312_RS01595 and SYN6312_RS15020 and SYN6312_RS15030 | -
rxn00137_c0: Adenosine 3',5'-bisphosphate 3'-phosphohydrolase | H2O + Adenosine 3-5-bisphosphate → Phosphate + AMP | cytosol | 3.1.3.7 | SYN6312_RS15375 and SYN6312_RS15640 | -
rxn00547_c0: ATP:D-fructose 6-phosphotransferase | ATP + D-Fructose ⇌ ADP + H+ + D-fructose-6-phosphate | cytosol | 2.7.1.1, 2.7.1.4 | SYN6312_RS02985 | -
rxn00559_c0: D-mannose-6-phosphate aldose-ketose-isomerase | D-mannose-6-phosphate ⇌ D-fructose-6-phosphate | cytosol | 5.3.1.8 | SYN6312_RS17280 | -
rxn00558_c0: D-glucose-6-phosphate aldose-ketose-isomerase | D-glucose-6-phosphate ⇌ D-fructose-6-phosphate | cytosol | 5.3.1.9 | SYN6312_RS00885 | -
rxn02187_c0: 2-Acetolactate methylmutase | ALCTT ⇌ 2-Oxo-3-hydroxyisovalerate | cytosol | 5.4.99.3 | SYN6312_RS16415 | -
rxn05460_c0: 3-Oxooctodecanoyl-ACP:malonyl-[acyl-carrier-protein] C-acyltransferase (decarboxylating) | hexadecanoyl-acp + Malonyl-acyl-carrierprotein- → CO2 + ACP + 3-Oxooctodecanoyl-ACP | cytosol | 2.3.1.0 | SYN6312_RS03855 and SYN6312_RS05385 and SYN6312_RS06075 | -
rxn05461_c0: 3-Hydroxyoctodecanoyl-ACP:NADP+ oxidoreductase | NADPH + H+ + 3-Oxooctodecanoyl-ACP ⇌ NADP + 3-Hydroxyoctodecanoyl-ACP | cytosol | 1.1.1.0 | SYN6312_RS17440 | -
rxn10313_c0: isopentadecanoyl-lipoteichoic acid synthesis (n=24), linked, N-acetylglucosamine substituted | 24 UDP-N-acetylglucosamine + Isopentadecanoyllipoteichoic acid (n=24), linked, unsubstituted ⇌ 24 UDP + Isopentadecanoyllipoteichoic acid (n=24), linked, N-acetyl-D-glucosamine | cytosol | 2.7.8.- | SYN6312_RS15470 | -
rxn04132_c0: rxn04132 | H2O + 5-Hydroxyisourate → CO2 + H+ + (R)-Allantoin | cytosol | - | - | -
rxn05902_c0: sulphite reductase | 3 H2O + H2S + 3 Oxidizedferredoxin ⇌ 6 H+ + Sulfite + 3 Reducedferredoxin | cytosol | 1.8.7.1 | SYN6312_RS16225 | -
rxn10310_c0: isoheptadecanoyl-lipoteichoic acid synthesis (n=24), linked, N-acetylglucosamine substituted | 24 UDP-N-acetylglucosamine + Isoheptadecanoyllipoteichoic acid (n=24), linked, unsubstituted ⇌ 24 UDP + Isoheptadecanoyllipoteichoic acid (n=24), linked, N-acetyl-D-glucosamine | cytosol | 2.7.8.- | SYN6312_RS15470 | -
rxn05445_c0: 4-methyl-trans-pent-2-enoyl-ACP:NAD+ oxidoreductase (A-specific) | NADH + H+ + 4-methyl-trans-pent-2-enoyl-ACP → NAD + 4-methyl-pentanoyl-ACP | cytosol | 1.3.1.0 | SYN6312_RS02425 | -
rxn05413_c0: 4-methyl-pentanoyl-ACP:malonyl-[acyl-carrier-protein] C-acyltransferase (decarboxylating) | Malonyl-acyl-carrierprotein- + 4-methyl-pentanoyl-ACP → CO2 + ACP + 6-methyl-3-oxo-heptanoyl-ACP | cytosol | 2.3.1.0 | SYN6312_RS03855 and SYN6312_RS05385 and SYN6312_RS06075 | -
rxn05414_c0: 6-methyl-3-oxo-heptanoyl-ACP:NADP+ oxidoreductase | NADPH + H+ + 6-methyl-3-oxo-heptanoyl-ACP ⇌ NADP + 6-methyl-3-hydroxy-heptanoyl-ACP | cytosol | 1.1.1.0 | SYN6312_RS17440 | -
rxn05449_c0: 12-methyl-trans-tridec-2-enoyl-ACP:NAD+ oxidoreductase (A-specific) | NADH + H+ + 12-methyl-trans-tridec-2-enoyl-ACP → NAD + 12-methyl-tridecanoyl-ACP | cytosol | 1.3.1.0 | SYN6312_RS02425 | -
rxn05429_c0: 12-methyl-tridecanoyl-ACP:malonyl-[acyl-carrier-protein] C-acyltransferase (decarboxylating) | Malonyl-acyl-carrierprotein- + 12-methyl-tridecanoyl-ACP → CO2 + ACP + 14-methyl-3-oxo-pentadecanoyl-ACP | cytosol | 2.3.1.0 | SYN6312_RS03855 and SYN6312_RS05385 and SYN6312_RS06075 | -
rxn05430_c0: 14-methyl-3-oxo-pentadecanoyl-ACP:NADP+ oxidoreductase | NADPH + H+ + 14-methyl-3-oxo-pentadecanoyl-ACP ⇌ NADP + 14-methyl-3-hydroxy-pentadecanoyl-ACP | cytosol | 1.1.1.0 | SYN6312_RS17440 | -
rxn00743_c0: Glycerone phosphate phosphohydrolase (alkaline optimum) | H2O + Glycerone-phosphate → Phosphate + Glycerone | cytosol | 3.1.3.1, 3.1.3.2 | SYN6312_RS18980 and SYN6312_RS09725 and SYN6312_RS18380 and SYN6312_RS00325 and SYN6312_RS17660 and SYN6312_RS02180 and SYN6312_RS07390 and SYN6312_RS12835 and SYN6312_RS08350 and SYN6312_RS12145 and SYN6312_RS08265 | -
rxn10202_c0: glycerol-3-phosphate: acyl-coa acyltransferase (16:0) | H+ + Glycerol-3-phosphate + Palmitoyl-CoA → CoA + 1-hexadecanoyl-sn-glycerol 3-phosphate | cytosol | 2.3.1.15 | SYN6312_RS06080 and SYN6312_RS03755 | -
rxn10211_c0: palmitoyl-1-acylglycerol-3-phosphate O-acyltransferase | Palmitoyl-CoA + 1-hexadecanoyl-sn-glycerol 3-phosphate → CoA + 1,2-dihexadecanoyl-sn-glycerol 3-phosphate | cytosol | 2.3.1.51 | SYN6312_RS03070 | -
rxn03236_c0: 4a-hydroxytetrahydrobiopterin hydro-lyase | 4a-Hydroxytetrahydrobiopterin ⇌ H2O + Dihydrobiopterin | cytosol | 4.2.1.96 | SYN6312_RS05835 | -
rxn10309_c0: stearoyl-lipoteichoic acid synthesis (n=24), linked, N-acetylglucosamine substituted | 24 UDP-N-acetylglucosamine + Stearoyllipoteichoic acid (n=24), linked, unsubstituted ⇌ 24 UDP + Stearoyllipoteichoic acid (n=24), linked, N-acetyl-D-glucosamine | cytosol | 2.7.8.- | SYN6312_RS15470 | -
rxn01241_c0: Dihydrolipoamide:NAD+ oxidoreductase | NAD + Dihydrolipoamide ⇌ NADH + H+ + Lipoamide | cytosol | 1.8.1.4 | SYN6312_RS10930 or SYN6312_RS10930 | -
rxn10315_c0: isohexadecanoyl-lipoteichoic acid synthesis (n=24), linked, N-acetylglucosamine substituted | 24 UDP-N-acetylglucosamine + Isohexadecanoyllipoteichoic acid (n=24), linked, unsubstituted ⇌ 24 UDP + Isohexadecanoyllipoteichoic acid (n=24), linked, N-acetyl-D-glucosamine | cytosol | 2.7.8.- | SYN6312_RS15470 | -
rxn05447_c0: 8-methyl-trans-non-2-enoyl-ACP:NAD+ oxidoreductase (A-specific) | NADH + H+ + 8-methyl-trans-non-2-enoyl-ACP → NAD + 8-methyl-nonanoyl-ACP | cytosol | 1.3.1.0 | SYN6312_RS02425 | -
rxn05421_c0: 8-methyl-nonanoyl-ACP:malonyl-[acyl-carrier-protein] C-acyltransferase (decarboxylating) | Malonyl-acyl-carrierprotein- + 8-methyl-nonanoyl-ACP → CO2 + ACP + 10-methyl-3-oxo-undecanoyl-ACP | cytosol | 2.3.1.0 | SYN6312_RS03855 and SYN6312_RS05385 and SYN6312_RS06075 | -
rxn05422_c0: 10-methyl-3-oxo-undecanoyl-ACP:NADP+ oxidoreductase | NADPH + H+ + 10-methyl-3-oxo-undecanoyl-ACP ⇌ NADP + 10-methyl-3-hydroxy-undecanoyl-ACP | cytosol | 1.1.1.0 | SYN6312_RS17440 | -
rxn05740_c0: 1,4-alpha-glucan-branching enzyme | Phosphate + Glycogen ⇌ Glucose-1-phosphate + glycogen(n-1) | cytosol | - | SYN6312_RS06580 and SYN6312_RS17765 and SYN6312_RS07395 | -
rxn04133_c0: rxn04133 | H2O + 5-Hydroxyisourate → CO2 + H+ + Allantoin | cytosol | - | - | -
rxn00231_c0: Acetamide amidohydrolase | H2O + Acetamide → NH3 + Acetate | cytosol | 3.5.1.4 | SYN6312_RS00210 | -
rxn10308_c0: myristoyl-lipoteichoic acid synthesis (n=24), linked, N-acetylglucosamine substituted | 24 UDP-N-acetylglucosamine + Myristoyllipoteichoic acid (n=24), linked, unsubstituted ⇌ 24 UDP + Myristoyllipoteichoic acid (n=24), linked, N-acetyl-D-glucosamine | cytosol | 2.7.8.- | SYN6312_RS15470 | -
rxn05464_c0: trans-Octodec-2-enoyl-ACP:NAD+ oxidoreductase (A-specific) | NADH + H+ + trans-Octodec-2-enoyl-ACP → NAD + Octodecanoyl-ACP | cytosol | 1.3.1.0 | SYN6312_RS02425 | -
rxn10312_c0: isotetradecanoyl-lipoteichoic acid synthesis (n=24), linked, N-acetylglucosamine substituted | 24 UDP-N-acetylglucosamine + Isotetradecanoyllipoteichoic acid (n=24), linked, unsubstituted ⇌ 24 UDP + Isotetradecanoyllipoteichoic acid (n=24), linked, N-acetyl-D-glucosamine | cytosol | 2.7.8.- | SYN6312_RS15470 | -
rxn10336_c0: stearoyl-cardiolipin synthase | 2 Phosphatidylglycerol dioctadecanoyl → Glycerol + Stearoylcardiolipin (B. subtilis) | cytosol | - | - | -
rxn12225_c0: 2-octaprenylphenol hydroxylase | O2 + 2 2-Octaprenylphenol → 2 2-Octaprenyl-6-hydroxyphenol | cytosol | - | - | -
rxn12239_c0: 4-hydroxy-benzyl-alcohol dehydrogenase | NAD + 4-Hydroxy-benzylalcohol → NADH + H+ + p-Hydroxybenzaldehyde | cytosol | - | - | -
rxn07438_c0: peptide-methionine:thioredoxin-disulfide S-oxidoreductase | H2O + trdox + Peptide-L-methionine ⇌ trdrd + Peptide-L-methionine (R)-S-oxide | cytosol | 1.8.4.12 | SYN6312_RS17355 and SYN6312_RS02105 | -
rxn09296_c0: hydrogen peroxide reductase (thioredoxin) | H2O2 + trdrd → 2 H2O + trdox | cytosol | 1.11.1.- | SYN6312_RS07565 and SYN6312_RS13105 | -
rxn02185_c0: 2-Acetolactate pyruvate-lyase (carboxylating) | TPP + ALCTT ⇌ Pyruvate + 2-Hydroxyethyl-ThPP | cytosol | 2.2.1.6 | SYN6312_RS00785 and SYN6312_RS15405 | -
rxn03194_c0: (S)-2-Aceto-2-hydroxybutanoate pyruvate-lyase (carboxylating) | 2-Oxobutyrate + 2-Hydroxyethyl-ThPP ⇌ TPP + 2-Aceto-2-hydroxybutanoate | cytosol | 2.2.1.6 | SYN6312_RS00785 and SYN6312_RS15405 | -
rxn13085_c0: Spermidine synthase | S-Adenosyl-L-methionine + Putrescine → CO2 + 5-Methylthioadenosine + Spermidine | cytosol | - | - | -
rxn00125_c0: S-Adenosyl-L-methionine hydrolase | H+ + 5-Methylthioadenosine + L-Homoserine → H2O + S-Adenosyl-L-methionine | cytosol | 3.3.1.2 | - | -